One subsystem of Gut microbiome atlas model msp_0776, a genome-scale metabolic model of unclassified Clostridiales Family XIII. Incertae Sedis (metagenomic species pangenome msp_0776): 14 reactions.
The model file names no subsystems; reactions are grouped by the subsystem or pathway that their identifiers have in BiGG, VMH, KEGG or MetaCyc, so a group may be only a fragment of its pathway.

- ATP + D-Ribose -> ADP + ribose-5-phosphate in the cytosol. ATP:D-ribose 5-phosphotransferase (EC 2.7.1.15), no gene assigned.
- ATP + ribose-5-phosphate -> AMP + PRPP in the cytosol. ATP:D-ribose-5-phosphate pyrophosphotransferase (EC 2.7.6.1), no gene assigned.
- ribose-5-phosphate <-> D-Ribulose5-phosphate in the cytosol. D-Ribose-5-phosphate ketol-isomerase (EC 5.3.1.6), no gene assigned.
- D-Ribulose5-phosphate <-> D-Xylulose5-phosphate in the cytosol. D-Ribulose-5-phosphate 3-epimerase (EC 5.1.3.1), no gene assigned.
- Ribose 1-phosphate <-> ribose-5-phosphate in the cytosol. D-Ribose 1,5-phosphomutase (EC 5.4.2.2, 5.4.2.7), no gene assigned.
- NAD + beta-D-Glucose <-> NADH + H+ + Gluconolactone in the cytosol. beta-D-Glucose:NAD+ 1-oxoreductase (EC 1.1.1.47), no gene assigned.
- H2O + Gluconolactone -> H+ + GLCN in the cytosol. D-Glucono-1,5-lactone lactonohydrolase (EC 3.1.1.17), no gene assigned.
- ATP + GLCN -> ADP + 6-Phospho-D-gluconate in the cytosol. ATP:D-Gluconate 6-phosphotransferase (EC 2.7.1.12), no gene assigned.
- NADP + beta-D-Glucose <-> NADPH + H+ + Gluconolactone in the cytosol. beta-D-Glucose:NADP+ 1-oxoreductase (EC 1.1.1.47), no gene assigned.
- deoxyribose-1-phosphate <-> deoxyribose-5-phosphate in the cytosol. 2-Deoxy-D-ribose 1-phosphate 1,5-phosphomutase (EC 5.4.2.7), no gene assigned.
- deoxyribose-5-phosphate <-> Acetaldehyde + Glyceraldehyde3-phosphate in the cytosol. 2-Deoxy-D-ribose-5-phosphate acetaldehyde-lyase (EC 4.1.2.4), no gene assigned.
- Glyceraldehyde3-phosphate + Sedoheptulose7-phosphate -> ribose-5-phosphate + D-Xylulose5-phosphate in the cytosol. Sedoheptulose-7-phosphate:D-glyceraldehyde-3-phosphate (EC 2.2.1.1), no gene assigned.
- H2O + D-Glyceraldehyde + Oxidizedferredoxin <-> H+ + Glycerate + Reducedferredoxin in the cytosol. glyceraldehyde ferredoxin oxidoreductase (EC 1.2.7.5), no gene assigned.
- ATP + Glycerate -> ADP + 2-Phospho-D-glycerate in the cytosol. glycerate kinase (EC 2.7.1.31), no gene assigned.

Subsystem: Pentose phosphate pathway